Pathway: Phosphotransferase system (PTS) - Peribacillus butanolivorans
KEGG pathway pbut02060
Organism: Peribacillus butanolivorans (Prokaryotes > Bacteria > Bacilli > Peribacillus)
The steps and any description are KEGG's general ones. This genome's genes are matched to them by orthology.
Class: Environmental Information Processing > Membrane transport

## Interactions and regulation (reference wiring, genes placed by orthology)
ptsP activates DTO10_19535 [ptsH] by phosphorylation.
DTO10_19535 [ptsH] activates DTO10_12940 [nagE]/DTO10_24340 [nagE], DTO10_22820 [malX], DTO10_24320 [scrA], DTO10_14400 [treB], the complex of DTO10_21140 [celB] + DTO10_21135 [celA] + DTO10_21145 [celC], DTO10_06120 [mtlA], DTO10_25455 [gatC], the complex of DTO10_07280 [ulaA] + DTO10_07285 [ulaB]/DTO10_07290 [ulaB] and DTO10_13670 [ptsG] by phosphorylation.
DTO10_13670 [ptsG] is linked to D-Glucose 6-phosphate (relation type not given).
DTO10_12940 [nagE]/DTO10_24340 [nagE] is linked to N-Acetyl-D-glucosamine 6-phosphate (relation type not given).
DTO10_22820 [malX] is linked to Maltose 6'-phosphate/D-Glucose 6-phosphate (relation type not given).
DTO10_24320 [scrA] is linked to Sucrose 6-phosphate (relation type not given).
DTO10_14400 [treB] is linked to alpha,alpha'-Trehalose 6-phosphate (relation type not given).
DTO10_25455 [gatC] is linked to Galactitol 1-phosphate (relation type not given).
DTO10_06120 [mtlA] is linked to D-Mannitol 1-phosphate (relation type not given).
The complex of DTO10_07280 [ulaA] + DTO10_07285 [ulaB]/DTO10_07290 [ulaB] is linked to L-Ascorbate 6-phosphate (relation type not given).
The complex of DTO10_21140 [celB] + DTO10_21135 [celA] + DTO10_21145 [celC] is linked to N,N'-Diacetylchitobiose 6'-phosphate/6-Phospho-beta-D-glucosyl-(1,4)-D-glucose (relation type not given).
DTO10_19535 [ptsH] activates DTO10_01160 [fruA] by phosphorylation.
pfkB is linked to beta-D-Fructose 1,6-bisphosphate (relation type not given).
N-Acetyl-D-glucosamine is linked to DTO10_12940 [nagE]/DTO10_24340 [nagE] (relation type not given).
Maltose/D-Glucose is linked to DTO10_22820 [malX] (relation type not given).
D-Glucose/D-Glucoside is linked to DTO10_13670 [ptsG] (relation type not given).
Sucrose is linked to DTO10_24320 [scrA] (relation type not given).
alpha,alpha-Trehalose is linked to DTO10_14400 [treB] (relation type not given).
Galactitol is linked to DTO10_25455 [gatC] (relation type not given).
Mannitol is linked to DTO10_06120 [mtlA] (relation type not given).
Ascorbate is linked to the complex of DTO10_07280 [ulaA] + DTO10_07285 [ulaB]/DTO10_07290 [ulaB] (relation type not given).
Cellobiose/Chitobiose is linked to the complex of DTO10_21140 [celB] + DTO10_21135 [celA] + DTO10_21145 [celC] (relation type not given).

## Genes
ptsP (DTO10_19540): phosphoenolpyruvate--protein phosphotransferase [K08483; EC 2.7.3.9]
DTO10_19535: phosphocarrier protein HPr [K02784]
DTO10_13670: PTS glucose transporter subunit IICBA [K20118; EC 2.7.1.199]
DTO10_12940: PTS N-acetyl glucosamine transporter subunit IIABC [K02804; EC 2.7.1.193]
DTO10_24340: PTS glucose transporter subunit IIBC [K02804; EC 2.7.1.193]
DTO10_22820: PTS glucose transporter subunit IIB [K02791; EC 2.7.1.199, 2.7.1.208]
DTO10_24320: PTS sugar transporter subunit IIC [K02810; EC 2.7.1.211]
DTO10_14400: PTS trehalose transporter subunit IIBC [K02819; EC 2.7.1.201]
DTO10_06120: PTS mannitol transporter subunit IICBA [K02800; EC 2.7.1.197]
DTO10_21145: PTS lactose/cellobiose transporter subunit IIA [K02759; EC 2.7.1.196, 2.7.1.205]
DTO10_21135: PTS sugar transporter subunit IIB [K02760; EC 2.7.1.196, 2.7.1.205]
DTO10_21140: PTS sugar transporter subunit IIC [K02761]
DTO10_25455: PTS galactitol transporter subunit IIC [K02775]
DTO10_07285: PTS sugar transporter subunit IIB [K02822; EC 2.7.1.194]
DTO10_07290: PTS sugar transporter subunit IIB [K02822; EC 2.7.1.194]
DTO10_07280: PTS ascorbate transporter subunit IIC [K03475]
DTO10_01160: PTS fructose transporter subunit IIC [K02770; EC 2.7.1.202]
pfkB (DTO10_01165): 1-phosphofructokinase [K00882; EC 2.7.1.56]
